Galactose metabolism in Paenibacillus montanisoli

Class: Carbohydrate metabolism. Proteins placed by automatic annotation (unreviewed entries).

Member: galactokinase (EC 2.7.1.6). Genes: galK (DL346_18215, A0A328TXV3)
  alpha-D-galactose + ATP = alpha-D-galactose 1-phosphate + ADP + H(+) [RHEA:13553]
Member: UDP-glucose--hexose-1-phosphate uridylyltransferase (EC 2.7.7.12). Genes: galT (DL346_18225, A0A328TXY6)
  alpha-D-galactose 1-phosphate + UDP-alpha-D-glucose = alpha-D-glucose 1-phosphate + UDP-alpha-D-galactose [RHEA:13989]
Member: UDP-glucose 4-epimerase (EC 5.1.3.2). Genes: galE (DL346_18220, A0A328TXX9), galE (DL346_15750, A0A328U5S1)
  UDP-alpha-D-glucose = UDP-alpha-D-galactose [RHEA:22168]
